Vesicle trafficking > endocytic trafficking > ESCRT-mediated sorting
Helianthus annuus, MapMan bin assignment (PLAZA 5.0)

Identifier: 22.4.1
Parent bin: Vesicle trafficking > endocytic trafficking
Child terms with annotated genes: Vesicle trafficking > endocytic trafficking > ESCRT-mediated sorting > ESCRT-I complex (10); Vesicle trafficking > endocytic trafficking > ESCRT-mediated sorting > ESCRT-II complex (4); Vesicle trafficking > endocytic trafficking > ESCRT-mediated sorting > ESCRT-III complex (21); Vesicle trafficking > endocytic trafficking > ESCRT-mediated sorting > VPS4-VTA1 ESCRT-disassembly complex (5); Vesicle trafficking > endocytic trafficking > ESCRT-mediated sorting > ESCRT-regulatory factor (ISTL) (19)

Vesicle trafficking > endocytic trafficking > ESCRT-mediated sorting > ESCRT-I complex (10):
HanXRQChr15g0496431, HanXRQChr13g0400531, HanXRQChr02g0041781, HanXRQChr12g0383231, HanXRQChr12g0354091, HanXRQChr01g0019311, HanXRQChr17g0543671, HanXRQChr06g0163981, HanXRQChr01g0028021, HanXRQChr11g0345961

Vesicle trafficking > endocytic trafficking > ESCRT-mediated sorting > ESCRT-II complex (4):
- HanXRQChr12g0362191
- HanXRQChr11g0336331
- HanXRQChr14g0430781
- HanXRQChr06g0174201

Vesicle trafficking > endocytic trafficking > ESCRT-mediated sorting > ESCRT-III complex (21):
HanXRQChr01g0019541 HanXRQChr02g0031491 HanXRQChr02g0047951 HanXRQChr02g0053561 HanXRQChr04g0103601 HanXRQChr04g0117431 HanXRQChr04g0118851 HanXRQChr04g0119101 HanXRQChr04g0126031 HanXRQChr05g0146171 HanXRQChr05g0162021 HanXRQChr06g0172451 HanXRQChr06g0183801 HanXRQChr07g0198661 HanXRQChr09g0241311 HanXRQChr09g0275481 HanXRQChr11g0332791 HanXRQChr12g0354141 HanXRQChr12g0366441 HanXRQChr14g0429841 HanXRQChr16g0531491

Vesicle trafficking > endocytic trafficking > ESCRT-mediated sorting > VPS4-VTA1 ESCRT-disassembly complex (5):
HanXRQChr03g0076881 HanXRQChr13g0408271 HanXRQChr01g0024251 HanXRQChr11g0346771 HanXRQChr11g0321271

Vesicle trafficking > endocytic trafficking > ESCRT-mediated sorting > ESCRT-regulatory factor (ISTL) (19):
- HanXRQChr03g0060691
- HanXRQChr08g0214221
- HanXRQChr12g0364681
- HanXRQChr16g0529641
- HanXRQChr09g0275221
- HanXRQChr17g0563851
- HanXRQChr16g0500931
- HanXRQChr08g0213531
- HanXRQChr14g0443641
- HanXRQChr12g0360821
- HanXRQChr02g0057681
- HanXRQChr04g0112471
- HanXRQChr02g0043691
- HanXRQChr07g0192581
- HanXRQChr02g0032811
- HanXRQChr17g0563911
- HanXRQChr06g0180021
- HanXRQChr10g0289521
- HanXRQChr10g0294201
